Glycerophospholipid metabolism in Ogataea polymorpha (part 1 of 4)
Subsystem of BIOMASS (hanpo-GEM), a genome-scale metabolic model of Ogataea polymorpha. It holds 557 reactions and 31 genes.

reaction | equation | compartment | EC | gene rule | PMID
r_0273: choline kinase | ATP + choline => ADP + choline phosphate + H+ | cytoplasm | 2.7.1.32 | Hanpo2_16205 | -
r_0274: choline phosphate cytididyltransferase | choline phosphate + CTP + H+ => CDP-choline + diphosphate | cytoplasm | 2.7.7.15 | Hanpo2_76390 | -
r_0368: ethanolamine kinase | ATP + ethanolamine => ADP + H+ + O-phosphoethanolamine | cytoplasm | 2.7.1.32, 2.7.1.82 | Hanpo2_16205 | -
r_0885: phosphoethanolamine cytidyltransferase | CTP + H+ + O-phosphoethanolamine => CDP-ethanolamine + diphosphate | cytoplasm | 2.7.7.14 | Hanpo2_16355 | -
r_0491: glycerol-3-phosphate dehydrogenase (NAD) | dihydroxyacetone phosphate + H+ + NADH => glycerol 3-phosphate + NAD | cytoplasm | 1.1.1.8 | Hanpo2_16566 or Hanpo2_16566 | -
r_2308: glycerol-3-phosphate acyltransferase (16:0), ER membrane | palmitoyl-CoA + glycerol 3-phosphate => CoA + 1-acyl-sn-glycerol 3-phosphate (16:0) | endoplasmic reticulum membrane | 2.3.1.15, 2.3.1.42 | Hanpo2_15991 or Hanpo2_16530 or Hanpo2_15991 or Hanpo2_16530 | -
r_2332: 1-acyl-sn-glycerol-3-phosphate acyltransferase (1-16:0, 2-16:1), ER membrane | palmitoleoyl-CoA(4-) + 1-acyl-sn-glycerol 3-phosphate (16:0) => CoA + phosphatidate (1-16:0, 2-16:1) | endoplasmic reticulum membrane | 2.3.1.23, 2.3.1.51 | Hanpo2_16181 | -
r_2344: PA phosphatase (1-16:0, 2-16:1), ER membrane | H2O + phosphatidate (1-16:0, 2-16:1) => phosphate + diglyceride (1-16:0, 2-16:1) | endoplasmic reticulum membrane | 3.1.3.4 | Hanpo2_90368 | -
r_2512: DAG kinase (1-16:0, 2-16:1), ER membrane | diglyceride (1-16:0, 2-16:1) + CTP => H+ + phosphatidate (1-16:0, 2-16:1) + CDP | endoplasmic reticulum membrane | 2.7.1.174 | Hanpo2_46610 | -
r_2432: CDP-diacylglycerol synthase (1-16:0, 2-16:1), ER membrane | H+ + phosphatidate (1-16:0, 2-16:1) + CTP <=> diphosphate + CDP-diacylglycerol (1-16:0, 2-16:1) | endoplasmic reticulum membrane | 2.7.7.41 | Hanpo2_80848 | -
r_2446: PS synthase (1-16:0, 2-16:1), ER membrane | CDP-diacylglycerol (1-16:0, 2-16:1) + L-serine => H+ + CMP + phosphatidyl-L-serine (1-16:0, 2-16:1) | endoplasmic reticulum membrane | 2.7.8.8 | Hanpo2_45710 | -
r_2454: PI synthase (1-16:0, 2-16:1), ER membrane | CDP-diacylglycerol (1-16:0, 2-16:1) + myo-inositol => H+ + CMP + 1-phosphatidyl-1D-myo-inositol (1-16:0, 2-16:1) | endoplasmic reticulum membrane | 2.7.8.11 | Hanpo2_80878 | -
r_2520: ethanolaminephosphotransferase (1-16:0, 2-16:1), ER membrane | diglyceride (1-16:0, 2-16:1) + CDP-ethanolamine => H+ + CMP + phosphatidylethanolamine (1-16:0, 2-16:1) | endoplasmic reticulum membrane | 2.7.8.1, 2.7.8.2 | Hanpo2_15199 | -
r_2488: PE methyltransferase (1-16:0, 2-16:1), ER membrane | phosphatidylethanolamine (1-16:0, 2-16:1) + S-adenosyl-L-methionine => H+ + S-adenosyl-L-homocysteine + phosphatidyl-N-methylethanolamine (1-16:0, 2-16:1) | endoplasmic reticulum membrane | 2.1.1.17, 2.1.1.71 | Hanpo2_78289 | -
r_2496: phosphatidyl-N-methylethanolamine methyltransferase (1-16:0, 2-16:1), ER membrane | S-adenosyl-L-methionine + phosphatidyl-N-methylethanolamine (1-16:0, 2-16:1) => H+ + S-adenosyl-L-homocysteine + phosphatidyl-N,N-dimethylethanolamine (1-16:0, 2-16:1) | endoplasmic reticulum membrane | 2.1.1.17, 2.1.1.71 | Hanpo2_78289 | -
r_2504: phosphatidyl-N,N-dimethylethanolamine methyltransferase (1-16:0, 2-16:1), ER membrane | S-adenosyl-L-methionine + phosphatidyl-N,N-dimethylethanolamine (1-16:0, 2-16:1) => H+ + S-adenosyl-L-homocysteine + phosphatidylcholine (1-16:0, 2-16:1) | endoplasmic reticulum membrane | 2.1.1.17, 2.1.1.71 | Hanpo2_78289 | -
r_3022: PC phospholipase B (1-16:0, 2-16:1), ER membrane | H2O + phosphatidylcholine (1-16:0, 2-16:1) => H+ + palmitoleate + 1-acylglycerophosphocholine (16:0) | endoplasmic reticulum membrane | 3.1.1.5 | Hanpo2_102080 | -
r_3030: LPC phospholipase B (16:0), ER membrane | H2O + 1-acylglycerophosphocholine (16:0) => H+ + palmitate + sn-glycero-3-phosphocholine | endoplasmic reticulum membrane | 3.1.1.5 | Hanpo2_102080 | -
r_2528: cholinephosphotransferase (1-16:0, 2-16:1), ER membrane | diglyceride (1-16:0, 2-16:1) + CDP-choline => H+ + CMP + phosphatidylcholine (1-16:0, 2-16:1) | endoplasmic reticulum membrane | 2.7.8.1, 2.7.8.2 | Hanpo2_15199 or Hanpo2_15199 | -
r_2333: 1-acyl-sn-glycerol-3-phosphate acyltransferase (1-16:0, 2-18:1), ER membrane | oleoyl-CoA + 1-acyl-sn-glycerol 3-phosphate (16:0) => CoA + phosphatidate (1-16:0, 2-18:1) | endoplasmic reticulum membrane | 2.3.1.23, 2.3.1.51 | Hanpo2_15775 or Hanpo2_16181 | -
r_2345: PA phosphatase (1-16:0, 2-18:1), ER membrane | H2O + phosphatidate (1-16:0, 2-18:1) => phosphate + diglyceride (1-16:0, 2-18:1) | endoplasmic reticulum membrane | 3.1.3.4 | Hanpo2_90368 | -
r_2516: DAG kinase (1-16:0, 2-18:1), ER membrane | diglyceride (1-16:0, 2-18:1) + CTP => H+ + phosphatidate (1-16:0, 2-18:1) + CDP | endoplasmic reticulum membrane | 2.7.1.174 | Hanpo2_46610 | -
r_2436: CDP-diacylglycerol synthase (1-16:0, 2-18:1), ER membrane | H+ + phosphatidate (1-16:0, 2-18:1) + CTP <=> diphosphate + CDP-diacylglycerol (1-16:0, 2-18:1) | endoplasmic reticulum membrane | 2.7.7.41 | Hanpo2_80848 | -
r_2450: PS synthase (1-16:0, 2-18:1), ER membrane | CDP-diacylglycerol (1-16:0, 2-18:1) + L-serine => H+ + CMP + phosphatidyl-L-serine (1-16:0, 2-18:1) | endoplasmic reticulum membrane | 2.7.8.8 | Hanpo2_45710 | -
r_2458: PI synthase (1-16:0, 2-18:1), ER membrane | CDP-diacylglycerol (1-16:0, 2-18:1) + myo-inositol => H+ + CMP + 1-phosphatidyl-1D-myo-inositol (1-16:0, 2-18:1) | endoplasmic reticulum membrane | 2.7.8.11 | Hanpo2_80878 | -
r_2524: ethanolaminephosphotransferase (1-16:0, 2-18:1), ER membrane | diglyceride (1-16:0, 2-18:1) + CDP-ethanolamine => H+ + CMP + phosphatidylethanolamine (1-16:0, 2-18:1) | endoplasmic reticulum membrane | 2.7.8.1, 2.7.8.2 | Hanpo2_15199 | -
r_2492: PE methyltransferase (1-16:0, 2-18:1), ER membrane | S-adenosyl-L-methionine + phosphatidylethanolamine (1-16:0, 2-18:1) => H+ + S-adenosyl-L-homocysteine + phosphatidyl-N-methylethanolamine (1-16:0, 2-18:1) | endoplasmic reticulum membrane | 2.1.1.17, 2.1.1.71 | Hanpo2_78289 | -
r_2500: phosphatidyl-N-methylethanolamine methyltransferase (1-16:0, 2-18:1), ER membrane | S-adenosyl-L-methionine + phosphatidyl-N-methylethanolamine (1-16:0, 2-18:1) => H+ + S-adenosyl-L-homocysteine + phosphatidyl-N,N-dimethylethanolamine (1-16:0, 2-18:1) | endoplasmic reticulum membrane | 2.1.1.17, 2.1.1.71 | Hanpo2_78289 | -
r_2508: phosphatidyl-N,N-dimethylethanolamine methyltransferase (1-16:0, 2-18:1), ER membrane | S-adenosyl-L-methionine + phosphatidyl-N,N-dimethylethanolamine (1-16:0, 2-18:1) => H+ + S-adenosyl-L-homocysteine + phosphatidylcholine (1-16:0, 2-18:1) | endoplasmic reticulum membrane | 2.1.1.17, 2.1.1.71 | Hanpo2_78289 | -
r_3026: PC phospholipase B (1-16:0, 2-18:1), ER membrane | H2O + phosphatidylcholine (1-16:0, 2-18:1) => H+ + oleate + 1-acylglycerophosphocholine (16:0) | endoplasmic reticulum membrane | 3.1.1.5 | Hanpo2_102080 | -
r_2532: cholinephosphotransferase (1-16:0, 2-18:1), ER membrane | diglyceride (1-16:0, 2-18:1) + CDP-choline => H+ + CMP + phosphatidylcholine (1-16:0, 2-18:1) | endoplasmic reticulum membrane | 2.7.8.1, 2.7.8.2 | Hanpo2_15199 or Hanpo2_15199 | -
r_2309: glycerol-3-phosphate acyltransferase (16:1), ER membrane | palmitoleoyl-CoA(4-) + glycerol 3-phosphate => CoA + 1-acyl-sn-glycerol 3-phosphate (16:1) | endoplasmic reticulum membrane | 2.3.1.15, 2.3.1.42 | Hanpo2_15991 or Hanpo2_16530 or Hanpo2_15991 or Hanpo2_16530 | -
r_2334: 1-acyl-sn-glycerol-3-phosphate acyltransferase (1-16:1, 2-16:1), ER membrane | palmitoleoyl-CoA(4-) + 1-acyl-sn-glycerol 3-phosphate (16:1) => CoA + phosphatidate (1-16:1, 2-16:1) | endoplasmic reticulum membrane | 2.3.1.23, 2.3.1.51 | Hanpo2_16181 | -
r_2346: PA phosphatase (1-16:1, 2-16:1), ER membrane | H2O + phosphatidate (1-16:1, 2-16:1) => phosphate + diglyceride (1-16:1, 2-16:1) | endoplasmic reticulum membrane | 3.1.3.4 | Hanpo2_90368 | -
r_2513: DAG kinase (1-16:1, 2-16:1), ER membrane | diglyceride (1-16:1, 2-16:1) + CTP => H+ + phosphatidate (1-16:1, 2-16:1) + CDP | endoplasmic reticulum membrane | 2.7.1.174 | Hanpo2_46610 | -
r_2433: CDP-diacylglycerol synthase (1-16:1, 2-16:1), ER membrane | H+ + phosphatidate (1-16:1, 2-16:1) + CTP <=> diphosphate + CDP-diacylglycerol (1-16:1, 2-16:1) | endoplasmic reticulum membrane | 2.7.7.41 | Hanpo2_80848 | -
r_2447: PS synthase (1-16:1, 2-16:1), ER membrane | CDP-diacylglycerol (1-16:1, 2-16:1) + L-serine => H+ + CMP + phosphatidyl-L-serine (1-16:1, 2-16:1) | endoplasmic reticulum membrane | 2.7.8.8 | Hanpo2_45710 | -
r_2455: PI synthase (1-16:1, 2-16:1), ER membrane | CDP-diacylglycerol (1-16:1, 2-16:1) + myo-inositol => H+ + CMP + 1-phosphatidyl-1D-myo-inositol (1-16:1, 2-16:1) | endoplasmic reticulum membrane | 2.7.8.11 | Hanpo2_80878 | -
r_2521: ethanolaminephosphotransferase (1-16:1, 2-16:1), ER membrane | diglyceride (1-16:1, 2-16:1) + CDP-ethanolamine => H+ + CMP + phosphatidylethanolamine (1-16:1, 2-16:1) | endoplasmic reticulum membrane | 2.7.8.1, 2.7.8.2 | Hanpo2_15199 | -
r_2489: PE methyltransferase (1-16:1, 2-16:1), ER membrane | S-adenosyl-L-methionine + phosphatidylethanolamine (1-16:1, 2-16:1) => H+ + S-adenosyl-L-homocysteine + phosphatidyl-N-methylethanolamine (1-16:1, 2-16:1) | endoplasmic reticulum membrane | 2.1.1.17, 2.1.1.71 | Hanpo2_78289 | -
r_2497: phosphatidyl-N-methylethanolamine methyltransferase (1-16:1, 2-16:1), ER membrane | S-adenosyl-L-methionine + phosphatidyl-N-methylethanolamine (1-16:1, 2-16:1) => H+ + S-adenosyl-L-homocysteine + phosphatidyl-N,N-dimethylethanolamine (1-16:1, 2-16:1) | endoplasmic reticulum membrane | 2.1.1.17, 2.1.1.71 | Hanpo2_78289 | -
r_2505: phosphatidyl-N,N-dimethylethanolamine methyltransferase (1-16:1, 2-16:1), ER membrane | S-adenosyl-L-methionine + phosphatidyl-N,N-dimethylethanolamine (1-16:1, 2-16:1) => H+ + S-adenosyl-L-homocysteine + phosphatidylcholine (1-16:1, 2-16:1) | endoplasmic reticulum membrane | 2.1.1.17, 2.1.1.71 | Hanpo2_78289 | -
r_3023: PC phospholipase B (1-16:1, 2-16:1), ER membrane | H2O + phosphatidylcholine (1-16:1, 2-16:1) => H+ + palmitoleate + 1-acylglycerophosphocholine (16:1) | endoplasmic reticulum membrane | 3.1.1.5 | Hanpo2_102080 | -
r_3031: LPC phospholipase B (16:1), ER membrane | H2O + 1-acylglycerophosphocholine (16:1) => H+ + palmitoleate + sn-glycero-3-phosphocholine | endoplasmic reticulum membrane | 3.1.1.5 | Hanpo2_102080 | -
r_2529: cholinephosphotransferase (1-16:1, 2-16:1), ER membrane | diglyceride (1-16:1, 2-16:1) + CDP-choline => H+ + CMP + phosphatidylcholine (1-16:1, 2-16:1) | endoplasmic reticulum membrane | 2.7.8.1, 2.7.8.2 | Hanpo2_15199 or Hanpo2_15199 | -
r_2335: 1-acyl-sn-glycerol-3-phosphate acyltransferase (1-16:1, 2-18:1), ER membrane | oleoyl-CoA + 1-acyl-sn-glycerol 3-phosphate (16:1) => CoA + phosphatidate (1-16:1, 2-18:1) | endoplasmic reticulum membrane | 2.3.1.23, 2.3.1.51 | Hanpo2_15775 or Hanpo2_16181 | -
r_2347: PA phosphatase (1-16:1, 2-18:1), ER membrane | H2O + phosphatidate (1-16:1, 2-18:1) => phosphate + diglyceride (1-16:1, 2-18:1) | endoplasmic reticulum membrane | 3.1.3.4 | Hanpo2_90368 | -
r_2517: DAG kinase (1-16:1, 2-18:1), ER membrane | diglyceride (1-16:1, 2-18:1) + CTP => H+ + phosphatidate (1-16:1, 2-18:1) + CDP | endoplasmic reticulum membrane | 2.7.1.174 | Hanpo2_46610 | -
r_2437: CDP-diacylglycerol synthase (1-16:1, 2-18:1), ER membrane | H+ + phosphatidate (1-16:1, 2-18:1) + CTP <=> diphosphate + CDP-diacylglycerol (1-16:1, 2-18:1) | endoplasmic reticulum membrane | 2.7.7.41 | Hanpo2_80848 | -
r_2451: PS synthase (1-16:1, 2-18:1), ER membrane | CDP-diacylglycerol (1-16:1, 2-18:1) + L-serine => H+ + CMP + phosphatidyl-L-serine (1-16:1, 2-18:1) | endoplasmic reticulum membrane | 2.7.8.8 | Hanpo2_45710 | -
r_2459: PI synthase (1-16:1, 2-18:1), ER membrane | CDP-diacylglycerol (1-16:1, 2-18:1) + myo-inositol => H+ + CMP + 1-phosphatidyl-1D-myo-inositol (1-16:1, 2-18:1) | endoplasmic reticulum membrane | 2.7.8.11 | Hanpo2_80878 | -
r_2525: ethanolaminephosphotransferase (1-16:1, 2-18:1), ER membrane | diglyceride (1-16:1, 2-18:1) + CDP-ethanolamine => H+ + CMP + phosphatidylethanolamine (1-16:1, 2-18:1) | endoplasmic reticulum membrane | 2.7.8.1, 2.7.8.2 | Hanpo2_15199 | -
r_2493: PE methyltransferase (1-16:1, 2-18:1), ER membrane | S-adenosyl-L-methionine + phosphatidylethanolamine (1-16:1, 2-18:1) => H+ + S-adenosyl-L-homocysteine + phosphatidyl-N-methylethanolamine (1-16:1, 2-18:1) | endoplasmic reticulum membrane | 2.1.1.17, 2.1.1.71 | Hanpo2_78289 | -
r_2501: phosphatidyl-N-methylethanolamine methyltransferase (1-16:1, 2-18:1), ER membrane | S-adenosyl-L-methionine + phosphatidyl-N-methylethanolamine (1-16:1, 2-18:1) => H+ + S-adenosyl-L-homocysteine + phosphatidyl-N,N-dimethylethanolamine (1-16:1, 2-18:1) | endoplasmic reticulum membrane | 2.1.1.17, 2.1.1.71 | Hanpo2_78289 | -
r_2509: phosphatidyl-N,N-dimethylethanolamine methyltransferase (1-16:1, 2-18:1), ER membrane | S-adenosyl-L-methionine + phosphatidyl-N,N-dimethylethanolamine (1-16:1, 2-18:1) => H+ + S-adenosyl-L-homocysteine + phosphatidylcholine (1-16:1, 2-18:1) | endoplasmic reticulum membrane | 2.1.1.17, 2.1.1.71 | Hanpo2_78289 | -
r_3027: PC phospholipase B (1-16:1, 2-18:1), ER membrane | H2O + phosphatidylcholine (1-16:1, 2-18:1) => H+ + oleate + 1-acylglycerophosphocholine (16:1) | endoplasmic reticulum membrane | 3.1.1.5 | Hanpo2_102080 | -
r_2533: cholinephosphotransferase (1-16:1, 2-18:1), ER membrane | diglyceride (1-16:1, 2-18:1) + CDP-choline => H+ + CMP + phosphatidylcholine (1-16:1, 2-18:1) | endoplasmic reticulum membrane | 2.7.8.1, 2.7.8.2 | Hanpo2_15199 or Hanpo2_15199 | -
r_2310: glycerol-3-phosphate acyltransferase (18:0), ER membrane | stearoyl-CoA + glycerol 3-phosphate => CoA + 1-acyl-sn-glycerol 3-phosphate (18:0) | endoplasmic reticulum membrane | 2.3.1.15, 2.3.1.42 | Hanpo2_15991 or Hanpo2_16530 | -
r_2336: 1-acyl-sn-glycerol-3-phosphate acyltransferase (1-18:0, 2-16:1), ER membrane | palmitoleoyl-CoA(4-) + 1-acyl-sn-glycerol 3-phosphate (18:0) => CoA + phosphatidate (1-18:0, 2-16:1) | endoplasmic reticulum membrane | 2.3.1.23, 2.3.1.51 | Hanpo2_16181 | -
r_2348: PA phosphatase (1-18:0, 2-16:1), ER membrane | H2O + phosphatidate (1-18:0, 2-16:1) => phosphate + diglyceride (1-18:0, 2-16:1) | endoplasmic reticulum membrane | 3.1.3.4 | Hanpo2_90368 | -
r_2514: DAG kinase (1-18:0, 2-16:1), ER membrane | diglyceride (1-18:0, 2-16:1) + CTP => H+ + phosphatidate (1-18:0, 2-16:1) + CDP | endoplasmic reticulum membrane | 2.7.1.174 | Hanpo2_46610 | -
r_2434: CDP-diacylglycerol synthase (1-18:0, 2-16:1), ER membrane | H+ + phosphatidate (1-18:0, 2-16:1) + CTP <=> diphosphate + CDP-diacylglycerol (1-18:0, 2-16:1) | endoplasmic reticulum membrane | 2.7.7.41 | Hanpo2_80848 | -
r_2448: PS synthase (1-18:0, 2-16:1), ER membrane | CDP-diacylglycerol (1-18:0, 2-16:1) + L-serine => H+ + CMP + phosphatidyl-L-serine (1-18:0, 2-16:1) | endoplasmic reticulum membrane | 2.7.8.8 | Hanpo2_45710 | -
r_2456: PI synthase (1-18:0, 2-16:1), ER membrane | CDP-diacylglycerol (1-18:0, 2-16:1) + myo-inositol => H+ + CMP + 1-phosphatidyl-1D-myo-inositol (1-18:0, 2-16:1) | endoplasmic reticulum membrane | 2.7.8.11 | Hanpo2_80878 | -
r_2522: ethanolaminephosphotransferase (1-18:0, 2-16:1), ER membrane | diglyceride (1-18:0, 2-16:1) + CDP-ethanolamine => H+ + CMP + phosphatidylethanolamine (1-18:0, 2-16:1) | endoplasmic reticulum membrane | 2.7.8.1, 2.7.8.2 | Hanpo2_15199 | -
r_2490: PE methyltransferase (1-18:0, 2-16:1), ER membrane | S-adenosyl-L-methionine + phosphatidylethanolamine (1-18:0, 2-16:1) => H+ + S-adenosyl-L-homocysteine + phosphatidyl-N-methylethanolamine (1-18:0, 2-16:1) | endoplasmic reticulum membrane | 2.1.1.17, 2.1.1.71 | Hanpo2_78289 | -
r_2498: phosphatidyl-N-methylethanolamine methyltransferase (1-18:0, 2-16:1), ER membrane | S-adenosyl-L-methionine + phosphatidyl-N-methylethanolamine (1-18:0, 2-16:1) => H+ + S-adenosyl-L-homocysteine + phosphatidyl-N,N-dimethylethanolamine (1-18:0, 2-16:1) | endoplasmic reticulum membrane | 2.1.1.17, 2.1.1.71 | Hanpo2_78289 | -
r_2506: phosphatidyl-N,N-dimethylethanolamine methyltransferase (1-18:0, 2-16:1), ER membrane | S-adenosyl-L-methionine + phosphatidyl-N,N-dimethylethanolamine (1-18:0, 2-16:1) => H+ + S-adenosyl-L-homocysteine + phosphatidylcholine (1-18:0, 2-16:1) | endoplasmic reticulum membrane | 2.1.1.17, 2.1.1.71 | Hanpo2_78289 | -
r_3024: PC phospholipase B (1-18:0, 2-16:1), ER membrane | H2O + phosphatidylcholine (1-18:0, 2-16:1) => H+ + palmitoleate + 1-acylglycerophosphocholine (18:0) | endoplasmic reticulum membrane | 3.1.1.5 | Hanpo2_102080 | -
r_3032: LPC phospholipase B (18:0), ER membrane | H2O + 1-acylglycerophosphocholine (18:0) => H+ + stearate + sn-glycero-3-phosphocholine | endoplasmic reticulum membrane | 3.1.1.5 | Hanpo2_102080 | -
r_2530: cholinephosphotransferase (1-18:0, 2-16:1), ER membrane | diglyceride (1-18:0, 2-16:1) + CDP-choline => H+ + CMP + phosphatidylcholine (1-18:0, 2-16:1) | endoplasmic reticulum membrane | 2.7.8.1, 2.7.8.2 | Hanpo2_15199 or Hanpo2_15199 | -
r_2337: 1-acyl-sn-glycerol-3-phosphate acyltransferase (1-18:0, 2-18:1), ER membrane | oleoyl-CoA + 1-acyl-sn-glycerol 3-phosphate (18:0) => CoA + phosphatidate (1-18:0, 2-18:1) | endoplasmic reticulum membrane | 2.3.1.23, 2.3.1.51 | Hanpo2_15775 or Hanpo2_16181 | -
r_2349: PA phosphatase (1-18:0, 2-18:1), ER membrane | H2O + phosphatidate (1-18:0, 2-18:1) => phosphate + diglyceride (1-18:0, 2-18:1) | endoplasmic reticulum membrane | 3.1.3.4 | Hanpo2_90368 | -
r_2518: DAG kinase (1-18:0, 2-18:1), ER membrane | diglyceride (1-18:0, 2-18:1) + CTP => H+ + phosphatidate (1-18:0, 2-18:1) + CDP | endoplasmic reticulum membrane | 2.7.1.174 | Hanpo2_46610 | -
r_2438: CDP-diacylglycerol synthase (1-18:0, 2-18:1), ER membrane | H+ + phosphatidate (1-18:0, 2-18:1) + CTP <=> diphosphate + CDP-diacylglycerol (1-18:0, 2-18:1) | endoplasmic reticulum membrane | 2.7.7.41 | Hanpo2_80848 | -
r_2452: PS synthase (1-18:0, 2-18:1), ER membrane | CDP-diacylglycerol (1-18:0, 2-18:1) + L-serine => H+ + CMP + phosphatidyl-L-serine (1-18:0, 2-18:1) | endoplasmic reticulum membrane | 2.7.8.8 | Hanpo2_45710 | -
r_2460: PI synthase (1-18:0, 2-18:1), ER membrane | CDP-diacylglycerol (1-18:0, 2-18:1) + myo-inositol => H+ + CMP + 1-phosphatidyl-1D-myo-inositol (1-18:0, 2-18:1) | endoplasmic reticulum membrane | 2.7.8.11 | Hanpo2_80878 | -
r_2526: ethanolaminephosphotransferase (1-18:0, 2-18:1), ER membrane | diglyceride (1-18:0, 2-18:1) + CDP-ethanolamine => H+ + CMP + phosphatidylethanolamine (1-18:0, 2-18:1) | endoplasmic reticulum membrane | 2.7.8.1, 2.7.8.2 | Hanpo2_15199 | -
r_2494: PE methyltransferase (1-18:0, 2-18:1), ER membrane | S-adenosyl-L-methionine + phosphatidylethanolamine (1-18:0, 2-18:1) => H+ + S-adenosyl-L-homocysteine + phosphatidyl-N-methylethanolamine (1-18:0, 2-18:1) | endoplasmic reticulum membrane | 2.1.1.17, 2.1.1.71 | Hanpo2_78289 | -
r_2502: phosphatidyl-N-methylethanolamine methyltransferase (1-18:0, 2-18:1), ER membrane | S-adenosyl-L-methionine + phosphatidyl-N-methylethanolamine (1-18:0, 2-18:1) => H+ + S-adenosyl-L-homocysteine + phosphatidyl-N,N-dimethylethanolamine (1-18:0, 2-18:1) | endoplasmic reticulum membrane | 2.1.1.17, 2.1.1.71 | Hanpo2_78289 | -
r_2510: phosphatidyl-N,N-dimethylethanolamine methyltransferase (1-18:0, 2-18:1), ER membrane | S-adenosyl-L-methionine + phosphatidyl-N,N-dimethylethanolamine (1-18:0, 2-18:1) => H+ + S-adenosyl-L-homocysteine + phosphatidylcholine (1-18:0, 2-18:1) | endoplasmic reticulum membrane | 2.1.1.17, 2.1.1.71 | Hanpo2_78289 | -
r_3028: PC phospholipase B (1-18:0, 2-18:1), ER membrane | H2O + phosphatidylcholine (1-18:0, 2-18:1) => H+ + oleate + 1-acylglycerophosphocholine (18:0) | endoplasmic reticulum membrane | 3.1.1.5 | Hanpo2_102080 | -
r_2534: cholinephosphotransferase (1-18:0, 2-18:1), ER membrane | diglyceride (1-18:0, 2-18:1) + CDP-choline => H+ + CMP + phosphatidylcholine (1-18:0, 2-18:1) | endoplasmic reticulum membrane | 2.7.8.1, 2.7.8.2 | Hanpo2_15199 or Hanpo2_15199 | -
r_2311: glycerol-3-phosphate acyltransferase (18:1), ER membrane | oleoyl-CoA + glycerol 3-phosphate => CoA + 1-acyl-sn-glycerol 3-phosphate (18:1) | endoplasmic reticulum membrane | 2.3.1.15, 2.3.1.42 | Hanpo2_15991 or Hanpo2_16530 | -
r_2338: 1-acyl-sn-glycerol-3-phosphate acyltransferase (1-18:1, 2-16:1), ER membrane | palmitoleoyl-CoA(4-) + 1-acyl-sn-glycerol 3-phosphate (18:1) => CoA + phosphatidate (1-18:1, 2-16:1) | endoplasmic reticulum membrane | 2.3.1.23, 2.3.1.51 | Hanpo2_16181 | -
r_2350: PA phosphatase (1-18:1, 2-16:1), ER membrane | H2O + phosphatidate (1-18:1, 2-16:1) => phosphate + diglyceride (1-18:1, 2-16:1) | endoplasmic reticulum membrane | 3.1.3.4 | Hanpo2_90368 | -
r_2515: DAG kinase (1-18:1, 2-16:1), ER membrane | diglyceride (1-18:1, 2-16:1) + CTP => H+ + phosphatidate (1-18:1, 2-16:1) + CDP | endoplasmic reticulum membrane | 2.7.1.174 | Hanpo2_46610 | -
r_2435: CDP-diacylglycerol synthase (1-18:1, 2-16:1), ER membrane | H+ + phosphatidate (1-18:1, 2-16:1) + CTP <=> diphosphate + CDP-diacylglycerol (1-18:1, 2-16:1) | endoplasmic reticulum membrane | 2.7.7.41 | Hanpo2_80848 | -
r_2449: PS synthase (1-18:1, 2-16:1), ER membrane | CDP-diacylglycerol (1-18:1, 2-16:1) + L-serine => H+ + CMP + phosphatidyl-L-serine (1-18:1, 2-16:1) | endoplasmic reticulum membrane | 2.7.8.8 | Hanpo2_45710 | -
r_2457: PI synthase (1-18:1, 2-16:1), ER membrane | CDP-diacylglycerol (1-18:1, 2-16:1) + myo-inositol => H+ + CMP + 1-phosphatidyl-1D-myo-inositol (1-18:1, 2-16:1) | endoplasmic reticulum membrane | 2.7.8.11 | Hanpo2_80878 | -
r_2523: ethanolaminephosphotransferase (1-18:1, 2-16:1), ER membrane | diglyceride (1-18:1, 2-16:1) + CDP-ethanolamine => H+ + CMP + phosphatidylethanolamine (1-18:1, 2-16:1) | endoplasmic reticulum membrane | 2.7.8.1, 2.7.8.2 | Hanpo2_15199 | -
r_2491: PE methyltransferase (1-18:1, 2-16:1), ER membrane | S-adenosyl-L-methionine + phosphatidylethanolamine (1-18:1, 2-16:1) => H+ + S-adenosyl-L-homocysteine + phosphatidyl-N-methylethanolamine (1-18:1, 2-16:1) | endoplasmic reticulum membrane | 2.1.1.17, 2.1.1.71 | Hanpo2_78289 | -
r_2499: phosphatidyl-N-methylethanolamine methyltransferase (1-18:1, 2-16:1), ER membrane | S-adenosyl-L-methionine + phosphatidyl-N-methylethanolamine (1-18:1, 2-16:1) => H+ + S-adenosyl-L-homocysteine + phosphatidyl-N,N-dimethylethanolamine (1-18:1, 2-16:1) | endoplasmic reticulum membrane | 2.1.1.17, 2.1.1.71 | Hanpo2_78289 | -
r_2507: phosphatidyl-N,N-dimethylethanolamine methyltransferase (1-18:1, 2-16:1), ER membrane | S-adenosyl-L-methionine + phosphatidyl-N,N-dimethylethanolamine (1-18:1, 2-16:1) => H+ + S-adenosyl-L-homocysteine + phosphatidylcholine (1-18:1, 2-16:1) | endoplasmic reticulum membrane | 2.1.1.17, 2.1.1.71 | Hanpo2_78289 | -
r_3025: PC phospholipase B (1-18:1, 2-16:1), ER membrane | H2O + phosphatidylcholine (1-18:1, 2-16:1) => H+ + palmitoleate + 1-acylglycerophosphocholine (18:1) | endoplasmic reticulum membrane | 3.1.1.5 | Hanpo2_102080 | -
r_3033: LPC phospholipase B (18:1), ER membrane | H2O + 1-acylglycerophosphocholine (18:1) => H+ + oleate + sn-glycero-3-phosphocholine | endoplasmic reticulum membrane | 3.1.1.5 | Hanpo2_102080 | -
r_2531: cholinephosphotransferase (1-18:1, 2-16:1), ER membrane | diglyceride (1-18:1, 2-16:1) + CDP-choline => H+ + CMP + phosphatidylcholine (1-18:1, 2-16:1) | endoplasmic reticulum membrane | 2.7.8.1, 2.7.8.2 | Hanpo2_15199 or Hanpo2_15199 | -
r_2339: 1-acyl-sn-glycerol-3-phosphate acyltransferase (1-18:1, 2-18:1), ER membrane | oleoyl-CoA + 1-acyl-sn-glycerol 3-phosphate (18:1) => CoA + phosphatidate (1-18:1, 2-18:1) | endoplasmic reticulum membrane | 2.3.1.23, 2.3.1.51 | Hanpo2_15775 or Hanpo2_16181 | -
r_2351: PA phosphatase (1-18:1, 2-18:1), ER membrane | H2O + phosphatidate (1-18:1, 2-18:1) => phosphate + diglyceride (1-18:1, 2-18:1) | endoplasmic reticulum membrane | 3.1.3.4 | Hanpo2_90368 | -
r_2519: DAG kinase (1-18:1, 2-18:1), ER membrane | diglyceride (1-18:1, 2-18:1) + CTP => H+ + phosphatidate (1-18:1, 2-18:1) + CDP | endoplasmic reticulum membrane | 2.7.1.174 | Hanpo2_46610 | -
r_2439: CDP-diacylglycerol synthase (1-18:1, 2-18:1), ER membrane | H+ + phosphatidate (1-18:1, 2-18:1) + CTP <=> diphosphate + CDP-diacylglycerol (1-18:1, 2-18:1) | endoplasmic reticulum membrane | 2.7.7.41 | Hanpo2_80848 | -
r_2453: PS synthase (1-18:1, 2-18:1), ER membrane | CDP-diacylglycerol (1-18:1, 2-18:1) + L-serine => H+ + CMP + phosphatidyl-L-serine (1-18:1, 2-18:1) | endoplasmic reticulum membrane | 2.7.8.8 | Hanpo2_45710 | -
r_2461: PI synthase (1-18:1, 2-18:1), ER membrane | CDP-diacylglycerol (1-18:1, 2-18:1) + myo-inositol => H+ + CMP + 1-phosphatidyl-1D-myo-inositol (1-18:1, 2-18:1) | endoplasmic reticulum membrane | 2.7.8.11 | Hanpo2_80878 | -
r_2527: ethanolaminephosphotransferase (1-18:1, 2-18:1), ER membrane | diglyceride (1-18:1, 2-18:1) + CDP-ethanolamine => H+ + CMP + phosphatidylethanolamine (1-18:1, 2-18:1) | endoplasmic reticulum membrane | 2.7.8.1, 2.7.8.2 | Hanpo2_15199 | -
r_2495: PE methyltransferase (1-18:1, 2-18:1), ER membrane | S-adenosyl-L-methionine + phosphatidylethanolamine (1-18:1, 2-18:1) => H+ + S-adenosyl-L-homocysteine + phosphatidyl-N-methylethanolamine (1-18:1, 2-18:1) | endoplasmic reticulum membrane | 2.1.1.17, 2.1.1.71 | Hanpo2_78289 | -
r_2503: phosphatidyl-N-methylethanolamine methyltransferase (1-18:1, 2-18:1), ER membrane | S-adenosyl-L-methionine + phosphatidyl-N-methylethanolamine (1-18:1, 2-18:1) => H+ + S-adenosyl-L-homocysteine + phosphatidyl-N,N-dimethylethanolamine (1-18:1, 2-18:1) | endoplasmic reticulum membrane | 2.1.1.17, 2.1.1.71 | Hanpo2_78289 | -
r_2511: phosphatidyl-N,N-dimethylethanolamine methyltransferase (1-18:1, 2-18:1), ER membrane | S-adenosyl-L-methionine + phosphatidyl-N,N-dimethylethanolamine (1-18:1, 2-18:1) => H+ + S-adenosyl-L-homocysteine + phosphatidylcholine (1-18:1, 2-18:1) | endoplasmic reticulum membrane | 2.1.1.17, 2.1.1.71 | Hanpo2_78289 | -
r_3029: PC phospholipase B (1-18:1, 2-18:1), ER membrane | H2O + phosphatidylcholine (1-18:1, 2-18:1) => H+ + oleate + 1-acylglycerophosphocholine (18:1) | endoplasmic reticulum membrane | 3.1.1.5 | Hanpo2_102080 | -
r_2535: cholinephosphotransferase (1-18:1, 2-18:1), ER membrane | diglyceride (1-18:1, 2-18:1) + CDP-choline => H+ + CMP + phosphatidylcholine (1-18:1, 2-18:1) | endoplasmic reticulum membrane | 2.7.8.1, 2.7.8.2 | Hanpo2_15199 or Hanpo2_15199 | -
r_2312: dihydroxyacetone phosphate acyltransferase (16:0), ER membrane | palmitoyl-CoA + dihydroxyacetone phosphate => CoA + acylglycerone phosphate (16:0) | endoplasmic reticulum membrane | 2.3.1.15, 2.3.1.42 | Hanpo2_15991 or Hanpo2_16530 or Hanpo2_15991 or Hanpo2_16530 | -
r_2313: dihydroxyacetone phosphate acyltransferase (16:1), ER membrane | palmitoleoyl-CoA(4-) + dihydroxyacetone phosphate => CoA + acylglycerone phosphate (16:1) | endoplasmic reticulum membrane | 2.3.1.15, 2.3.1.42 | Hanpo2_15991 or Hanpo2_16530 or Hanpo2_15991 or Hanpo2_16530 | -
r_2314: dihydroxyacetone phosphate acyltransferase (18:0), ER membrane | stearoyl-CoA + dihydroxyacetone phosphate => CoA + acylglycerone phosphate (18:0) | endoplasmic reticulum membrane | 2.3.1.15, 2.3.1.42 | Hanpo2_15991 or Hanpo2_16530 | -
r_2315: dihydroxyacetone phosphate acyltransferase (18:1), ER membrane | oleoyl-CoA + dihydroxyacetone phosphate => CoA + acylglycerone phosphate (18:1) | endoplasmic reticulum membrane | 2.3.1.15, 2.3.1.42 | Hanpo2_15991 or Hanpo2_16530 | -
r_2316: glycerol-3-phosphate acyltransferase (16:0), lipid particle | glycerol 3-phosphate + palmitoyl-CoA => CoA + 1-acyl-sn-glycerol 3-phosphate (16:0) | lipid particle | 2.3.1.15, 2.3.1.42 | Hanpo2_15991 or Hanpo2_16530 | -
r_2340: 1-acyl-sn-glycerol-3-phosphate acyltransferase (1-16:0, 2-18:1), lipid particle | oleoyl-CoA + 1-acyl-sn-glycerol 3-phosphate (16:0) => CoA + phosphatidate (1-16:0, 2-18:1) | lipid particle | 2.3.1.51, 3.1.1.3 | Hanpo2_15775 or Hanpo2_16477 or Hanpo2_16477 | -
r_2317: glycerol-3-phosphate acyltransferase (16:1), lipid particle | glycerol 3-phosphate + palmitoleoyl-CoA(4-) => CoA + 1-acyl-sn-glycerol 3-phosphate (16:1) | lipid particle | 2.3.1.15, 2.3.1.42 | Hanpo2_15991 or Hanpo2_16530 | -
r_2341: 1-acyl-sn-glycerol-3-phosphate acyltransferase (1-16:1, 2-18:1), lipid particle | oleoyl-CoA + 1-acyl-sn-glycerol 3-phosphate (16:1) => CoA + phosphatidate (1-16:1, 2-18:1) | lipid particle | 2.3.1.51, 3.1.1.3 | Hanpo2_15775 or Hanpo2_16477 or Hanpo2_16477 | -
r_2318: glycerol-3-phosphate acyltransferase (18:0), lipid particle | glycerol 3-phosphate + stearoyl-CoA => CoA + 1-acyl-sn-glycerol 3-phosphate (18:0) | lipid particle | 2.3.1.15, 2.3.1.42 | Hanpo2_15991 or Hanpo2_16530 | -
r_2342: 1-acyl-sn-glycerol-3-phosphate acyltransferase (1-18:0, 2-18:1), lipid particle | oleoyl-CoA + 1-acyl-sn-glycerol 3-phosphate (18:0) => CoA + phosphatidate (1-18:0, 2-18:1) | lipid particle | 2.3.1.51, 3.1.1.3 | Hanpo2_15775 or Hanpo2_16477 or Hanpo2_16477 | -
r_2319: glycerol-3-phosphate acyltransferase (18:1), lipid particle | glycerol 3-phosphate + oleoyl-CoA => CoA + 1-acyl-sn-glycerol 3-phosphate (18:1) | lipid particle | 2.3.1.15, 2.3.1.42 | Hanpo2_15991 or Hanpo2_16530 | -
r_2343: 1-acyl-sn-glycerol-3-phosphate acyltransferase (1-18:1, 2-18:1), lipid particle | oleoyl-CoA + 1-acyl-sn-glycerol 3-phosphate (18:1) => CoA + phosphatidate (1-18:1, 2-18:1) | lipid particle | 2.3.1.51, 3.1.1.3 | Hanpo2_15775 or Hanpo2_16477 or Hanpo2_16477 | -
r_2320: dihydroxyacetone phosphate acyltransferase (16:0), lipid particle | dihydroxyacetone phosphate + palmitoyl-CoA => CoA + acylglycerone phosphate (16:0) | lipid particle | 2.3.1.15, 2.3.1.42 | Hanpo2_15991 or Hanpo2_16530 | -
r_2321: dihydroxyacetone phosphate acyltransferase (16:1), lipid particle | dihydroxyacetone phosphate + palmitoleoyl-CoA(4-) => CoA + acylglycerone phosphate (16:1) | lipid particle | 2.3.1.15, 2.3.1.42 | Hanpo2_15991 or Hanpo2_16530 | -
r_2322: dihydroxyacetone phosphate acyltransferase (18:0), lipid particle | dihydroxyacetone phosphate + stearoyl-CoA => CoA + acylglycerone phosphate (18:0) | lipid particle | 2.3.1.15, 2.3.1.42 | Hanpo2_15991 or Hanpo2_16530 | -
r_2323: dihydroxyacetone phosphate acyltransferase (18:1), lipid particle | dihydroxyacetone phosphate + oleoyl-CoA => CoA + acylglycerone phosphate (18:1) | lipid particle | 2.3.1.15, 2.3.1.42 | Hanpo2_15991 or Hanpo2_16530 | -
r_2440: CDP-diacylglycerol synthase (1-16:0, 2-16:1), mitochondrial membrane | phosphatidate (1-16:0, 2-16:1) + CTP + H+ <=> diphosphate + CDP-diacylglycerol (1-16:0, 2-16:1) | mitochondrial membrane | 2.7.7.41 | Hanpo2_80848 | -
r_2536: phosphatidylglycerolphosphate synthase (1-16:0, 2-16:1), mitochondrial membrane | CDP-diacylglycerol (1-16:0, 2-16:1) + glycerol 3-phosphate => H+ + CMP + 3-(3-sn-phosphatidyl)-sn-glycerol 1-phosphate (1-16:0, 2-16:1) | mitochondrial membrane | 2.7.8.5 | Hanpo2_49985 | -
r_2542: PGP phosphatase (1-16:0, 2-16:1), mitochondrial membrane | 3-(3-sn-phosphatidyl)-sn-glycerol 1-phosphate (1-16:0, 2-16:1) + H2O => phosphatidylglycerol (1-16:0, 2-16:1) + phosphate | mitochondrial membrane | 3.1.3.27 | Hanpo2_16832 | -
r_2548: CL synthase (1-16:0, 2-16:1, 3-16:0, 4-16:1), mitochondrial membrane | CDP-diacylglycerol (1-16:0, 2-16:1) + phosphatidylglycerol (1-16:0, 2-16:1) => H+ + CMP + cardiolipin (1-16:0, 2-16:1, 3-16:0, 4-16:1) | mitochondrial membrane | 2.7.8.41 | Hanpo2_97158 | -
r_2584: CL (1-16:0, 2-16:1, 3-16:0, 4-16:1) phospholipase (1-position), mitochondrial membrane | H2O + cardiolipin (1-16:0, 2-16:1, 3-16:0, 4-16:1) => H+ + monolysocardiolipin (2-16:1, 3-16:0, 4-16:1) + palmitate | mitochondrial membrane | 3.5.1.- | Hanpo2_44972 | -
r_2620: MLCL (2-16:1, 3-16:0, 4-16:1):PC (1-16:0, 2-16:1) acyltransferase, mitochondrial membrane | monolysocardiolipin (2-16:1, 3-16:0, 4-16:1) + phosphatidylcholine (1-16:0, 2-16:1) <=> cardiolipin (1-16:1, 2-16:1, 3-16:0, 4-16:1) + 1-acylglycerophosphocholine (16:0) | mitochondrial membrane | 2.3.1.23 | Hanpo2_17521 | -
r_2605: CL (1-16:1, 2-16:1, 3-16:0, 4-16:1) phospholipase (3-position), mitochondrial membrane | H2O + cardiolipin (1-16:1, 2-16:1, 3-16:0, 4-16:1) => H+ + palmitate + monolysocardiolipin (1-16:1, 2-16:1, 4-16:1) | mitochondrial membrane | 3.5.1.- | Hanpo2_44972 | -
r_2732: MLCL (1-16:1, 2-16:1, 4-16:1):PC (1-16:0, 2-16:1) acyltransferase, mitochondrial membrane | monolysocardiolipin (1-16:1, 2-16:1, 4-16:1) + phosphatidylcholine (1-16:0, 2-16:1) <=> cardiolipin (1-16:1, 2-16:1, 3-16:1, 4-16:1) + 1-acylglycerophosphocholine (16:0) | mitochondrial membrane | 2.3.1.23 | Hanpo2_17521 | -
r_2628: MLCL (2-16:1, 3-16:1, 4-16:1):PC (1-16:0, 2-16:1) acyltransferase, mitochondrial membrane | monolysocardiolipin (2-16:1, 3-16:1, 4-16:1) + phosphatidylcholine (1-16:0, 2-16:1) <=> cardiolipin (1-16:1, 2-16:1, 3-16:1, 4-16:1) + 1-acylglycerophosphocholine (16:0) | mitochondrial membrane | 2.3.1.23 | Hanpo2_17521 | -
r_2629: MLCL (2-16:1, 3-16:1, 4-16:1):PC (1-16:1, 2-16:1) acyltransferase, mitochondrial membrane | monolysocardiolipin (2-16:1, 3-16:1, 4-16:1) + phosphatidylcholine (1-16:1, 2-16:1) <=> cardiolipin (1-16:1, 2-16:1, 3-16:1, 4-16:1) + 1-acylglycerophosphocholine (16:1) | mitochondrial membrane | 2.3.1.23 | Hanpo2_17521 | -
r_2630: MLCL (2-16:1, 3-16:1, 4-16:1):PC (1-18:0, 2-16:1) acyltransferase, mitochondrial membrane | monolysocardiolipin (2-16:1, 3-16:1, 4-16:1) + phosphatidylcholine (1-18:0, 2-16:1) <=> cardiolipin (1-16:1, 2-16:1, 3-16:1, 4-16:1) + 1-acylglycerophosphocholine (18:0) | mitochondrial membrane | 2.3.1.23 | Hanpo2_17521 | -
r_2631: MLCL (2-16:1, 3-16:1, 4-16:1):PC (1-18:1, 2-16:1) acyltransferase, mitochondrial membrane | monolysocardiolipin (2-16:1, 3-16:1, 4-16:1) + phosphatidylcholine (1-18:1, 2-16:1) <=> cardiolipin (1-16:1, 2-16:1, 3-16:1, 4-16:1) + 1-acylglycerophosphocholine (18:1) | mitochondrial membrane | 2.3.1.23 | Hanpo2_17521 | -
r_2733: MLCL (1-16:1, 2-16:1, 4-16:1):PC (1-16:1, 2-16:1) acyltransferase, mitochondrial membrane | monolysocardiolipin (1-16:1, 2-16:1, 4-16:1) + phosphatidylcholine (1-16:1, 2-16:1) <=> cardiolipin (1-16:1, 2-16:1, 3-16:1, 4-16:1) + 1-acylglycerophosphocholine (16:1) | mitochondrial membrane | 2.3.1.23 | Hanpo2_17521 | -
r_2734: MLCL (1-16:1, 2-16:1, 4-16:1):PC (1-18:0, 2-16:1) acyltransferase, mitochondrial membrane | monolysocardiolipin (1-16:1, 2-16:1, 4-16:1) + phosphatidylcholine (1-18:0, 2-16:1) <=> cardiolipin (1-16:1, 2-16:1, 3-16:1, 4-16:1) + 1-acylglycerophosphocholine (18:0) | mitochondrial membrane | 2.3.1.23 | Hanpo2_17521 | -
r_2735: MLCL (1-16:1, 2-16:1, 4-16:1):PC (1-18:1, 2-16:1) acyltransferase, mitochondrial membrane | monolysocardiolipin (1-16:1, 2-16:1, 4-16:1) + phosphatidylcholine (1-18:1, 2-16:1) <=> cardiolipin (1-16:1, 2-16:1, 3-16:1, 4-16:1) + 1-acylglycerophosphocholine (18:1) | mitochondrial membrane | 2.3.1.23 | Hanpo2_17521 | -
r_2623: MLCL (2-16:1, 3-16:0, 4-16:1):PC (1-18:1, 2-16:1) acyltransferase, mitochondrial membrane | monolysocardiolipin (2-16:1, 3-16:0, 4-16:1) + phosphatidylcholine (1-18:1, 2-16:1) <=> cardiolipin (1-16:1, 2-16:1, 3-16:0, 4-16:1) + 1-acylglycerophosphocholine (18:1) | mitochondrial membrane | 2.3.1.23 | Hanpo2_17521 | -
r_2621: MLCL (2-16:1, 3-16:0, 4-16:1):PC (1-16:1, 2-16:1) acyltransferase, mitochondrial membrane | monolysocardiolipin (2-16:1, 3-16:0, 4-16:1) + phosphatidylcholine (1-16:1, 2-16:1) <=> cardiolipin (1-16:1, 2-16:1, 3-16:0, 4-16:1) + 1-acylglycerophosphocholine (16:1) | mitochondrial membrane | 2.3.1.23 | Hanpo2_17521 | -
r_2622: MLCL (2-16:1, 3-16:0, 4-16:1):PC (1-18:0, 2-16:1) acyltransferase, mitochondrial membrane | monolysocardiolipin (2-16:1, 3-16:0, 4-16:1) + phosphatidylcholine (1-18:0, 2-16:1) <=> cardiolipin (1-16:1, 2-16:1, 3-16:0, 4-16:1) + 1-acylglycerophosphocholine (18:0) | mitochondrial membrane | 2.3.1.23 | Hanpo2_17521 | -
r_2626: MLCL (2-16:1, 3-16:0, 4-16:1):PC (1-18:0, 2-18:1) acyltransferase, mitochondrial membrane | monolysocardiolipin (2-16:1, 3-16:0, 4-16:1) + phosphatidylcholine (1-18:0, 2-18:1) <=> cardiolipin (1-18:1, 2-16:1, 3-16:0, 4-16:1) + 1-acylglycerophosphocholine (18:0) | mitochondrial membrane | 2.3.1.23 | Hanpo2_17521 | -
r_2611: CL (1-18:1, 2-16:1, 3-16:0, 4-16:1) phospholipase (3-position), mitochondrial membrane | H2O + cardiolipin (1-18:1, 2-16:1, 3-16:0, 4-16:1) => H+ + palmitate + monolysocardiolipin (1-18:1, 2-16:1, 4-16:1) | mitochondrial membrane | 3.5.1.- | Hanpo2_44972 | -
r_2764: MLCL (1-18:1, 2-16:1, 4-16:1):PC (1-16:0, 2-16:1) acyltransferase, mitochondrial membrane | monolysocardiolipin (1-18:1, 2-16:1, 4-16:1) + phosphatidylcholine (1-16:0, 2-16:1) <=> cardiolipin (1-18:1, 2-16:1, 3-16:1, 4-16:1) + 1-acylglycerophosphocholine (16:0) | mitochondrial membrane | 2.3.1.23 | Hanpo2_17521 | -
r_2632: MLCL (2-16:1, 3-16:1, 4-16:1):PC (1-16:0, 2-18:1) acyltransferase, mitochondrial membrane | monolysocardiolipin (2-16:1, 3-16:1, 4-16:1) + phosphatidylcholine (1-16:0, 2-18:1) <=> cardiolipin (1-18:1, 2-16:1, 3-16:1, 4-16:1) + 1-acylglycerophosphocholine (16:0) | mitochondrial membrane | 2.3.1.23 | Hanpo2_17521 | -
r_2633: MLCL (2-16:1, 3-16:1, 4-16:1):PC (1-16:1, 2-18:1) acyltransferase, mitochondrial membrane | monolysocardiolipin (2-16:1, 3-16:1, 4-16:1) + phosphatidylcholine (1-16:1, 2-18:1) <=> cardiolipin (1-18:1, 2-16:1, 3-16:1, 4-16:1) + 1-acylglycerophosphocholine (16:1) | mitochondrial membrane | 2.3.1.23 | Hanpo2_17521 | -